Ubiquinone biosynthesis in Staphylococcus haemolyticus JCSC1435

Genome GCF_000009865.1 (Bacilli); 1 of 9 orthologous groups present.

- UbiH, 2-polyprenyl-6-methoxyphenol hydroxylase (COG0654; EC 1.14.13.240): SH_RS03505 (WP_011275075.1, 374 aa)
Not found in this genome: UbiC (COG3161), UbiA (COG0382), UbiD (COG0043), UbiX (COG0163), AarF (COG0661), UbiG (COG2227), COQ7 (COG2941), COQ4 (COG5031)
